Pathway: Biosynthesis of siderophore group nonribosomal peptides - Burkholderia ubonensis
KEGG pathway bub01053
Organism: Burkholderia ubonensis (Prokaryotes > Bacteria > Betaproteobacteria > Burkholderia)
The steps and any description are KEGG's general ones. This genome's genes are matched to them by orthology.
Class: Metabolism > Metabolism of terpenoids and polyketides

Reactions:
Chorismate <=> Isochorismate (R01717, EC 5.4.4.2). Catalysed by isochorismate synthase: dhbC (BW23_194).
Isochorismate => (2S,3S)-2,3-Dihydro-2,3-dihydroxybenzoate. Isochorismate + H2O <=> (2S,3S)-2,3-Dihydro-2,3-dihydroxybenzoate + Pyruvate (R03037, EC 3.3.2.1). Catalysed by bifunctional isochorismate lyase / aryl carrier protein: BW23_192.
(2S,3S)-2,3-Dihydro-2,3-dihydroxybenzoate => 2,3-Dihydroxybenzoate. (2S,3S)-2,3-Dihydro-2,3-dihydroxybenzoate + NAD+ <=> 2,3-Dihydroxybenzoate + NADH + H+ (R01505, EC 1.3.1.28). Catalysed by 2,3-dihydro-2,3-dihydroxybenzoate dehydrogenase: BW23_189.
2,3-Dihydroxybenzoate => Enterochelin. 6 ATP + 3 2,3-Dihydroxybenzoate + 3 L-Serine <=> Enterochelin + 6 AMP + 6 Diphosphate (R07644, EC 6.3.2.14). Catalysed by bifunctional isochorismate lyase / aryl carrier protein: BW23_192; 2,3-dihydroxybenzoate---[aryl-carrier protein] ligase: BW23_193.

Compounds on the reference map, across all species:
Citrate; 2,3-Dihydroxybenzoate; 3,4-Dihydroxybenzoate; Chorismate; Spermidine; Salicylate; Isochorismate; 3-Dehydroshikimate; (2S,3S)-2,3-Dihydro-2,3-dihydroxybenzoate; Enterochelin; Vibriobactin; Pyochelin; Yersiniabactin; Mycobactin S; Corynebactin; Myxochelin A; Myxochelin B; 3,4-Dihydroxybenzoyl-[aryl-carrier protein]; (3,4-Dihydroxybenzoyl)adenylate; N-Citryl-spermidine; N1-(3,4-Dihydroxybenzoyl)-N8-citryl spermidine; N8,N'8-Citryl-bis(spermidine); N1-(3,4-Dihydroxybenzoyl)-N8,N'8-citryl-bis(spermidine); Petrobactin

Related pathways:
Phenylalanine, tyrosine and tryptophan biosynthesis
